Amino acid metabolism > biosynthesis > pyruvate family
Cyanidioschyzon merolae, MapMan bin assignment (Mercator4 X4, Ensembl Plants 39)

Identifier: 4.1.3
Parent bin: Amino acid metabolism > biosynthesis
Child terms with annotated genes: Amino acid metabolism > biosynthesis > pyruvate family > pyruvate-derived amino acids (10)

Amino acid metabolism > biosynthesis > pyruvate family > pyruvate-derived amino acids (10):
- CMO094C
- CYME_CMI142C (dihydroxy-acid dehydratase)
- CYME_CMM229C (3-isopropylmalate dehydrogenase)
- CYME_CMN181C (branched-chain-amino-acid transaminase, mitochondrial precursor)
- CYME_CMO144C (branched-chain-amino-acid transaminase)
- CYME_CMQ337C (2-isopropylmalate synthase)
- CYME_CMR121C (ketol-acid reductoisomerase)
- CYME_CMS078C (3-isopropylmalate dehydratase)
- ilvB (acetolactatate synthetase large subunit)
- ilvH (acetolactate synthase small subunit)
